Peptidoglycan biosynthesis in Mycolicibacterium bacteremicum

Class: Cell wall biogenesis. Proteins placed by automatic annotation (unreviewed entries).

Member: D-alanine--D-alanine ligase (EC 6.3.2.4). Genes: ddl (BST17_07420, A0A1W9YZV8)
  2 D-alanine + ATP = D-alanyl-D-alanine + ADP + phosphate + H(+) [RHEA:11224]
Member: UDP-N-acetylmuramate dehydrogenase (EC 1.3.1.98). Genes: murB (BST17_26025, A0A1W9YPB6)
  UDP-N-acetyl-alpha-D-muramate + NADP(+) = UDP-N-acetyl-3-O-(1-carboxyvinyl)-alpha-D-glucosamine + NADPH + H(+) [RHEA:12248]
Member: UDP-N-acetylmuramoyl-L-alanine--D-glutamate ligase (EC 6.3.2.9). Genes: murD (BST17_25145, A0A1W9YQ13)
  UDP-N-acetyl-alpha-D-muramoyl-L-alanine + D-glutamate + ATP = UDP-N-acetyl-alpha-D-muramoyl-L-alanyl-D-glutamate + ADP + phosphate + H(+) [RHEA:16429]
Member: UDP-N-acetylglucosamine 1-carboxyvinyltransferase (EC 2.5.1.7). Genes: murA (BST17_21725, A0A1W9YSJ8)
  phosphoenolpyruvate + UDP-N-acetyl-alpha-D-glucosamine = UDP-N-acetyl-3-O-(1-carboxyvinyl)-alpha-D-glucosamine + phosphate [RHEA:18681]
Member: UDP-N-acetylmuramate--L-alanine ligase (EC 6.3.2.8). Genes: murC (BST17_04235, A0A1W9Z1Y5)
  UDP-N-acetyl-alpha-D-muramate + L-alanine + ATP = UDP-N-acetyl-alpha-D-muramoyl-L-alanine + ADP + phosphate + H(+) [RHEA:23372]
Member: UDP-N-acetylmuramoyl-L-alanyl-D-glutamate--2,6-diaminopimelate ligase (EC 6.3.2.13). Genes: murE (BST17_04260, A0A1W9Z1J4)
  UDP-N-acetyl-alpha-D-muramoyl-L-alanyl-D-glutamate + meso-2,6-diaminopimelate + ATP = UDP-N-acetyl-alpha-D-muramoyl-L-alanyl-gamma-D-glutamyl-meso-2,6-diaminopimelate + ADP + phosphate + H(+) [RHEA:23676]
Member: peptidoglycan glycosyltransferase (EC 2.4.99.28). Genes: BST17_04245 (A0A1W9Z2P7)
  [GlcNAc-(1->4)-Mur2Ac(oyl-L-Ala-gamma-D-Glu-L-Lys-D-Ala-D-Ala)](n)-di-trans,octa-cis-undecaprenyl diphosphate + beta-D-GlcNAc-(1->4)-Mur2Ac(oyl-L-Ala-gamma-D-Glu-L-Lys-D-Ala-D-Ala)-di-trans,octa-cis-undecaprenyl diphosphate = [GlcNAc-(1->4)-Mur2Ac(oyl-L-Ala-gamma-D-Glu-L-Lys-D-Ala-D-Ala)](n+1)-di-trans,octa-cis-undecaprenyl diphosphate + di-trans,octa-cis-undecaprenyl diphosphate + H(+) [RHEA:23708]
Member: UDP-N-acetylmuramoyl-tripeptide--D-alanyl-D-alanine ligase (EC 6.3.2.10). Genes: murF (BST17_04255, A0A1W9Z1M2)
  D-alanyl-D-alanine + UDP-N-acetyl-alpha-D-muramoyl-L-alanyl-gamma-D-glutamyl-meso-2,6-diaminopimelate + ATP = UDP-N-acetyl-alpha-D-muramoyl-L-alanyl-gamma-D-glutamyl-meso-2,6-diaminopimeloyl-D-alanyl-D-alanine + ADP + phosphate + H(+) [RHEA:28374]
Member: phospho-N-acetylmuramoyl-pentapeptide-transferase (EC 2.7.8.13). Genes: mraY (BST17_04250, A0A1W9Z1L3)
  UDP-N-acetyl-alpha-D-muramoyl-L-alanyl-gamma-D-glutamyl-meso-2,6-diaminopimeloyl-D-alanyl-D-alanine + di-trans,octa-cis-undecaprenyl phosphate = di-trans,octa-cis-undecaprenyl diphospho-N-acetyl-alpha-D-muramoyl-L-alanyl-D-glutamyl-meso-2,6-diaminopimeloyl-D-alanyl-D-alanine + UMP [RHEA:28386]
Member: undecaprenyldiphospho-muramoylpentapeptide beta-N-acetylglucosaminyltransferase (EC 2.4.1.227). Genes: murG (BST17_04240, A0A1W9Z1L2)
  di-trans,octa-cis-undecaprenyl diphospho-N-acetyl-alpha-D-muramoyl-L-alanyl-D-glutamyl-meso-2,6-diaminopimeloyl-D-alanyl-D-alanine + UDP-N-acetyl-alpha-D-glucosamine = di-trans,octa-cis-undecaprenyl diphospho-[N-acetyl-alpha-D-glucosaminyl-(1->4)]-N-acetyl-alpha-D-muramoyl-L-alanyl-D-glutamyl-meso-2,6-diaminopimeloyl-D-alanyl-D-alanine + UDP + H(+) [RHEA:31227]
Member: lipid II isoglutaminyl synthase (glutamine-hydrolyzing) (EC 6.3.5.13); glutaminase (EC 3.5.1.2). Genes: gatD (BST17_28140, A0A1W9YN33)
  beta-D-GlcNAc-(1->4)-Mur2Ac(oyl-L-Ala-gamma-D-Glu-L-Lys-D-Ala-D-Ala)-di-trans,octa-cis-undecaprenyl diphosphate + L-glutamine + ATP + H2O = beta-D-GlcNAc-(1->4)-Mur2Ac(oyl-L-Ala-D-isoglutaminyl-L-Lys-D-Ala-D-Ala)-di-trans,octa-cis-undecaprenyl diphosphate + L-glutamate + ADP + phosphate + H(+) [RHEA:57928]
  L-glutamine + H2O = L-glutamate + NH4(+) [RHEA:15889]
Member: lipid II isoglutaminyl synthase (glutamine-hydrolyzing) (EC 6.3.5.13). Genes: murT (BST17_28145, A0A1W9YNI1)
  beta-D-GlcNAc-(1->4)-Mur2Ac(oyl-L-Ala-gamma-D-Glu-L-Lys-D-Ala-D-Ala)-di-trans,octa-cis-undecaprenyl diphosphate + L-glutamine + ATP + H2O = beta-D-GlcNAc-(1->4)-Mur2Ac(oyl-L-Ala-D-isoglutaminyl-L-Lys-D-Ala-D-Ala)-di-trans,octa-cis-undecaprenyl diphosphate + L-glutamate + ADP + phosphate + H(+) [RHEA:57928]
  beta-D-GlcNAc-(1->4)-Mur2Ac(oyl-L-Ala-gamma-D-O-P-Glu-L-Lys-D-Ala-D-Ala)-di-trans,octa-cis-undecaprenyl diphosphate + NH4(+) = beta-D-GlcNAc-(1->4)-Mur2Ac(oyl-L-Ala-D-isoglutaminyl-L-Lys-D-Ala-D-Ala)-di-trans,octa-cis-undecaprenyl diphosphate + phosphate + H(+) [RHEA:57932]
  beta-D-GlcNAc-(1->4)-Mur2Ac(oyl-L-Ala-gamma-D-Glu-L-Lys-D-Ala-D-Ala)-di-trans,octa-cis-undecaprenyl diphosphate + ATP = beta-D-GlcNAc-(1->4)-Mur2Ac(oyl-L-Ala-gamma-D-O-P-Glu-L-Lys-D-Ala-D-Ala)-di-trans,octa-cis-undecaprenyl diphosphate + ADP [RHEA:59488]
Member: UDP-N-acetyl-alpha-D-muramoyl-L-alanyl-L-glutamate epimerase (EC 5.1.1.23). Genes: murL (BST17_25150, A0A1W9YQL7)
  UDP-N-acetyl-alpha-D-muramoyl-L-alanyl-L-glutamate + ATP + H2O = UDP-N-acetyl-alpha-D-muramoyl-L-alanyl-D-glutamate + AMP + diphosphate + H(+) [RHEA:58812]
Other members. Genes: BST17_26030 (A0A1W9YPG2), BST17_22745 (A0A1W9YRH0), BST17_11005 (A0A1W9YYM8), BST17_07335 (A0A1W9Z0K6), BST17_00075 (A0A1W9Z3J4), BST17_00185 (A0A1W9Z3Q5), BST17_00045 (A0A1W9Z412), BST17_00330 (A0A1W9Z461)
